AGORA2 Raoultella ornithinolytica ornithinolytica strain S12: Urea cycle
Organism: Raoultella ornithinolytica ornithinolytica strain S12
7 reactions and 9 genes.

- Acetyl-CoA + L-glutamate => N-acetyl-L-glutamate(2-) + CoA + H+ in the cytosol. N-acetylglutamate synthase (EC 2.3.1.1), encoded by TE10_RS22830.
- N(2)-acetyl-L-ornithine + H2O <=> Acetate + Ornithine in the cytosol. Acetylornithine deacetylase, reversible (EC 3.5.1.14, 3.5.1.16), encoded by TE10_RS24045 or TE10_RS02860 or TE10_RS11895.
- Carbamoyl phosphate + Ornithine <=> L-citrulline + H+ + phosphate in the cytosol. ornithine carbamoyltransferase (EC 2.1.3.3), encoded by TE10_RS04780.
- H+ + Ornithine => CO2 + Putrescine in the cytosol. Ornithine Decarboxylase (EC 4.1.1.17), encoded by TE10_RS23910.
- S-Adenosylmethioninamine + Putrescine => 5-Methylthioadenosine + H+ + Spermidine in the cytosol. Spermidine Synthase (EC 2.5.1.16), encoded by TE10_RS06385.
- 2-acetamido-5-oxopentanoate + NADP+ + phosphate <=> N-acetyl-L-gamma-glutamyl phosphate(3-) + H+ + NADPH in the cytosol. N-acetyl-g-glutamyl-phosphate reductase (EC 1.2.1.38), encoded by TE10_RS11880 or TE10_RS02865.
- L-Glutamate 5-semialdehyde => 1-Pyrroline-5-carboxylate + H2O + H+ in the cytosol. L-Glutamate 5-Semialdehyde Dehydratase (Spontaneous), no gene assigned.